GMP biosynthesis in Erwinia typographi

Class: Purine metabolism. Proteins placed by automatic annotation (unreviewed entries).

Sub-pathway: GMP from XMP (L-Gln route)
Step 1 of 1: GMP synthase (glutamine-hydrolyzing) (EC 6.3.5.2). Genes: guaA (NG99_13945, A0A0A3Z0X6)
  XMP + L-glutamine + ATP + H2O = GMP + L-glutamate + AMP + diphosphate + 2 H(+) [RHEA:11680]
